Chorismate biosynthesis in Thioploca ingrica

Class: Metabolic intermediate biosynthesis. Proteins placed by automatic annotation (unreviewed entries).

Sub-pathway: chorismate from D-erythrose 4-phosphate and phosphoenolpyruvate
Step 2 of 7: 3-dehydroquinate synthase (EC 4.2.3.4). Genes: aroB (THII_3421, A0A090AHD3)
  7-phospho-2-dehydro-3-deoxy-D-arabino-heptonate = 3-dehydroquinate + phosphate [RHEA:21968]
Step 3 of 7: 3-dehydroquinate dehydratase (EC 4.2.1.10). Genes: aroQ (THII_3224, A0A090BVV6)
  3-dehydroquinate = 3-dehydroshikimate + H2O [RHEA:21096]
Step 4 of 7: shikimate dehydrogenase (NADP(+)) (EC 1.1.1.25). Genes: aroE (THII_0952, A0A090AE96)
  shikimate + NADP(+) = 3-dehydroshikimate + NADPH + H(+) [RHEA:17737]
Step 5 of 7: shikimate kinase (EC 2.7.1.71). Genes: aroK (THII_3422, A0A090AJQ6)
  shikimate + ATP = 3-phosphoshikimate + ADP + H(+) [RHEA:13121]
Step 6 of 7: 3-phosphoshikimate 1-carboxyvinyltransferase (EC 2.5.1.19). Genes: aroA (THII_0032, A0A090ACC5)
  3-phosphoshikimate + phosphoenolpyruvate = 5-O-(1-carboxyvinyl)-3-phosphoshikimate + phosphate [RHEA:21256]
Step 7 of 7: chorismate synthase (EC 4.2.3.5). Genes: aroC (THII_3864, A0A090BW84)
  5-O-(1-carboxyvinyl)-3-phosphoshikimate = chorismate + phosphate [RHEA:21020]
